Organism: Macaca mulatta

Ligands in cell-cell communication lists:
1. CD40LG (CD40 ligand): listed by ConnectomeDB2025; inferred from the human pair; PMID 11875495, 22461623
2. FBLN2: listed by ConnectomeDB2025; inferred from the human pair; PMID 7543056
3. FGA (Fibrinogen alpha chain (Fragment)): listed by ConnectomeDB2025; inferred from the human pair; PMID 15031111, 23551977
4. FGB: listed by ConnectomeDB2025; inferred from the human pair; PMID 15031111, 23551977
5. FGG: listed by ConnectomeDB2025; inferred from the human pair; PMID 15031111, 15378069, 18710925, 2018974, 23551977, 26631735
6. FN1: listed by ConnectomeDB2025; inferred from the human pair; PMID 15031111, 26631735, 8663002
7. ICAM4: listed by ConnectomeDB2025; inferred from the human pair; PMID 15355350
8. L1CAM: listed by ConnectomeDB2025; inferred from the human pair; PMID 9396761
9. RELN: listed by ConnectomeDB2025; inferred from the human pair; PMID 28943410
10. THBS1: listed by ConnectomeDB2025; inferred from the human pair; PMID 9169439
11. VTN: listed by ConnectomeDB2025; inferred from the human pair; PMID 1692034
12. VWF: listed by ConnectomeDB2025; inferred from the human pair; PMID 1737795

Receptor: ITGA2B